Pathway: Peptidoglycan biosynthesis - Chryseobacterium gleum
KEGG pathway cgle00550
Organism: Chryseobacterium gleum (Prokaryotes > Bacteria > Bacteroidota > Chryseobacterium)
The steps and any description are KEGG's general ones. This genome's genes are matched to them by orthology.
Class: Metabolism > Glycan biosynthesis and metabolism

Reactions:
* UDP-N-acetyl-alpha-D-glucosamine => UDP-N-acetyl-3-(1-carboxyvinyl)-D-glucosamine. Phosphoenolpyruvate + UDP-N-acetyl-alpha-D-glucosamine <=> UDP-N-acetyl-3-(1-carboxyvinyl)-D-glucosamine + Orthophosphate (R00660, EC 2.5.1.7). Catalysed by UDP-N-acetylglucosamine 1-carboxyvinyltransferase: murA (NCTC11432_02469).
* UDP-N-acetyl-3-(1-carboxyvinyl)-D-glucosamine => UDP-N-acetylmuramate. UDP-N-acetylmuramate + NAD+ <=> UDP-N-acetyl-3-(1-carboxyvinyl)-D-glucosamine + NADH + H+ (R03191, EC 1.3.1.98). Catalysed by UDP-N-acetylmuramate dehydrogenase: murB (NCTC11432_02486).
* UDP-N-acetylmuramate => UDP-N-acetylmuramoyl-L-alanine. ATP + UDP-N-acetylmuramate + L-Alanine <=> ADP + Orthophosphate + UDP-N-acetylmuramoyl-L-alanine (R03193, EC 6.3.2.8). Catalysed by UDP-N-acetylmuramate--alanine ligase: murC (NCTC11432_03215).
* UDP-N-acetylmuramoyl-L-alanine => UDP-N-acetylmuramoyl-L-alanyl-D-glutamate. ATP + UDP-N-acetylmuramoyl-L-alanine + D-Glutamate <=> ADP + Orthophosphate + UDP-N-acetylmuramoyl-L-alanyl-D-glutamate (R02783, EC 6.3.2.9). Catalysed by UDP-N-acetylmuramoylalanine--D-glutamate ligase: murD (NCTC11432_03212).
* UDP-N-acetylmuramoyl-L-alanyl-gamma-D-glutamyl-L-lysine + D-Alanyl-D-alanine => UDPMurNAc(oyl-L-Ala-D-gamma-Glu-L-Lys-D-Ala-D-Ala). ATP + UDP-N-acetylmuramoyl-L-alanyl-gamma-D-glutamyl-L-lysine + D-Alanyl-D-alanine <=> ADP + Orthophosphate + UDPMurNAc(oyl-L-Ala-D-gamma-Glu-L-Lys-D-Ala-D-Ala) (R04573, EC 6.3.2.10). Catalysed by Alr-MurF fusion protein: alr (NCTC11432_03310); UDP-N-acetylmuramoyl-tripeptide--D-alanyl-D-alanine ligase: murF (NCTC11432_01928).
* UDPMurNAc(oyl-L-Ala-D-gamma-Glu-L-Lys-D-Ala-D-Ala) + di-trans,poly-cis-Undecaprenyl phosphate => MurAc(oyl-L-Ala-D-gamma-Glu-L-Lys-D-Ala-D-Ala)-diphospho-undecaprenol. UDPMurNAc(oyl-L-Ala-D-gamma-Glu-L-Lys-D-Ala-D-Ala) + di-trans,poly-cis-Undecaprenyl phosphate <=> UMP + MurAc(oyl-L-Ala-D-gamma-Glu-L-Lys-D-Ala-D-Ala)-diphospho-undecaprenol (R05629, EC 2.7.8.13). Catalysed by phospho-N-acetylmuramoyl-pentapeptide-transferase: mraY (NCTC11432_03211).
* MurAc(oyl-L-Ala-D-gamma-Glu-L-Lys-D-Ala-D-Ala)-diphospho-undecaprenol => Undecaprenyl-diphospho-N-acetylmuramoyl-(N-acetylglucosamine)-L-alanyl-gamma-D-glutamyl-L-lysyl-D-alanyl-D-alanine. MurAc(oyl-L-Ala-D-gamma-Glu-L-Lys-D-Ala-D-Ala)-diphospho-undecaprenol + UDP-N-acetyl-alpha-D-glucosamine <=> Undecaprenyl-diphospho-N-acetylmuramoyl-(N-acetylglucosamine)-L-alanyl-gamma-D-glutamyl-L-lysyl-D-alanyl-D-alanine + UDP (R05662, EC 2.4.1.227). Catalysed by UDP-N-acetylglucosamine--N-acetylmuramyl-(pentapeptide) pyrophosphoryl-undecaprenol N-acetylglucosamine transferase: murG (NCTC11432_03214).
* UDP-N-acetylmuramoyl-L-alanyl-D-glutamate => UDP-N-acetylmuramoyl-L-alanyl-gamma-D-glutamyl-meso-2,6-diaminopimelate. ATP + UDP-N-acetylmuramoyl-L-alanyl-D-glutamate + meso-2,6-Diaminoheptanedioate <=> ADP + Orthophosphate + UDP-N-acetylmuramoyl-L-alanyl-gamma-D-glutamyl-meso-2,6-diaminopimelate (R02788, EC 6.3.2.13). Catalysed by UDP-N-acetylmuramoyl-L-alanyl-D-glutamate--2,6-diaminopimelate ligase: murE (NCTC11432_03210).
* UDP-N-acetylmuramoyl-L-alanyl-gamma-D-glutamyl-meso-2,6-diaminopimelate + D-Alanyl-D-alanine => UDP-N-acetylmuramoyl-L-alanyl-D-glutamyl-6-carboxy-L-lysyl-D-alanyl-D-alanine. ATP + UDP-N-acetylmuramoyl-L-alanyl-gamma-D-glutamyl-meso-2,6-diaminopimelate + D-Alanyl-D-alanine <=> ADP + Orthophosphate + UDP-N-acetylmuramoyl-L-alanyl-D-glutamyl-6-carboxy-L-lysyl-D-alanyl-D-alanine (R04617, EC 6.3.2.10). Catalysed by Alr-MurF fusion protein: alr; UDP-N-acetylmuramoyl-tripeptide--D-alanyl-D-alanine ligase: murF.
* UDP-N-acetylmuramoyl-L-alanyl-D-glutamyl-6-carboxy-L-lysyl-D-alanyl-D-alanine + di-trans,poly-cis-Undecaprenyl phosphate => Undecaprenyl-diphospho-N-acetylmuramoyl-L-alanyl-D-glutamyl-meso-2,6-diaminopimeloyl-D-alanyl-D-alanine. UDP-N-acetylmuramoyl-L-alanyl-D-glutamyl-6-carboxy-L-lysyl-D-alanyl-D-alanine + di-trans,poly-cis-Undecaprenyl phosphate <=> UMP + Undecaprenyl-diphospho-N-acetylmuramoyl-L-alanyl-D-glutamyl-meso-2,6-diaminopimeloyl-D-alanyl-D-alanine (R05630, EC 2.7.8.13). Catalysed by phospho-N-acetylmuramoyl-pentapeptide-transferase: mraY.
* Undecaprenyl-diphospho-N-acetylmuramoyl-L-alanyl-D-glutamyl-meso-2,6-diaminopimeloyl-D-alanyl-D-alanine => Undecaprenyl-diphospho-N-acetylmuramoyl-(N-acetylglucosamine)-L-alanyl-D-glutamyl-meso-2,6-diaminopimeloyl-D-alanyl-D-alanine. Undecaprenyl-diphospho-N-acetylmuramoyl-L-alanyl-D-glutamyl-meso-2,6-diaminopimeloyl-D-alanyl-D-alanine + UDP-N-acetyl-alpha-D-glucosamine <=> Undecaprenyl-diphospho-N-acetylmuramoyl-(N-acetylglucosamine)-L-alanyl-D-glutamyl-meso-2,6-diaminopimeloyl-D-alanyl-D-alanine + UDP (R05032, EC 2.4.1.227). Catalysed by UDP-N-acetylglucosamine--N-acetylmuramyl-(pentapeptide) pyrophosphoryl-undecaprenol N-acetylglucosamine transferase: murG.
* UDP-N-acetyl-3-(1-carboxyvinyl)-D-glucosamine => UDP-N-acetylmuramate. UDP-N-acetylmuramate + NADP+ <=> UDP-N-acetyl-3-(1-carboxyvinyl)-D-glucosamine + NADPH + H+ (R03192, EC 1.3.1.98). Catalysed by UDP-N-acetylmuramate dehydrogenase: murB.
* D-Alanine <=> D-Alanyl-D-alanine. ATP + 2 D-Alanine <=> ADP + Orthophosphate + D-Alanyl-D-alanine (R01150, EC 6.3.2.4). Catalysed by D-alanine-D-alanine ligase: ddl (NCTC11432_04035).
* trans,trans-Farnesyl diphosphate => di-trans,poly-cis-Undecaprenyl diphosphate. trans,trans-Farnesyl diphosphate + 8 Isopentenyl diphosphate <=> di-trans,poly-cis-Undecaprenyl diphosphate + 8 Diphosphate (R06447, EC 2.5.1.31). Catalysed by undecaprenyl diphosphate synthase: uppS (NCTC11432_02940).
* di-trans,poly-cis-Undecaprenyl diphosphate => di-trans,poly-cis-Undecaprenyl phosphate. di-trans,poly-cis-Undecaprenyl diphosphate + H2O <=> di-trans,poly-cis-Undecaprenyl phosphate + Orthophosphate (R05627, EC 3.6.1.27). Catalysed by undecaprenyl-diphosphatase: uppP (NCTC11432_05181); undecaprenyl-diphosphatase: NCTC11432_00069, NCTC11432_04611.

Other genes on the map:
* pbpD (NCTC11432_01718): Penicillin-binding protein 4 precursor [K03814; EC 2.4.99.28]
* mrcA (NCTC11432_03485): Penicillin-binding protein 1A [K05366; EC 2.4.99.28, 3.4.16.4]
* ftsI (NCTC11432_03501): Peptidoglycan synthase FtsI precursor [K05515; EC 3.4.16.4]
* penA (NCTC11432_03209): Penicillin-binding protein 2 [K03587; EC 3.4.16.4]
* dacC_1 (NCTC11432_01043): D-alanyl-D-alanine carboxypeptidase dacC precursor [K07259; EC 3.4.16.4, 3.4.21.-]
* dacC_2 (NCTC11432_05223): D-alanyl-D-alanine carboxypeptidase dacC precursor [K07259; EC 3.4.16.4, 3.4.21.-]
